# Pyruvate metabolism - Desulfurispirillum indicum
KEGG pathway din00620
Organism: Desulfurispirillum indicum (Prokaryotes > Bacteria > Chrysiogenota > Desulfurispirillum)
The steps and any description are KEGG's general ones. This genome's genes are matched to them by orthology.
Class: Metabolism > Carbohydrate metabolism

## Phosphate acetyltransferase-acetate kinase pathway, acetyl-CoA => acetate (module M00579, complete in this genome)
Step 1: Acetyl-CoA <=> Acetyl phosphate. Acetyl-CoA + Orthophosphate <=> CoA + Acetyl phosphate (R00230, EC 2.3.1.8). Catalysed by phosphate acetyltransferase: Selin_1054.
Step 2: Acetyl phosphate <=> Acetate. ATP + Acetate <=> ADP + Acetyl phosphate (R00315, EC 2.7.2.1). Catalysed by acetate kinase: Selin_1055.

## CAM (Crassulacean acid metabolism), light (module M00169, complete in this genome)
Step 1: (S)-Malate <=> Pyruvate + CO2. (S)-Malate + NADP+ <=> Pyruvate + CO2 + NADPH + H+ (R00216, EC 1.1.1.40). Catalysed by malate dehydrogenase (oxaloacetate-decarboxylating)(NADP+): Selin_0305.
Step 2: Pyruvate <=> Phosphoenolpyruvate. ATP + Pyruvate + Orthophosphate <=> AMP + Phosphoenolpyruvate + Diphosphate (R00206, EC 2.7.9.1). Catalysed by pyruvate, orthophosphate dikinase: Selin_0781.

## Further reactions
Pyruvate <=> Acetyl-CoA. 2 Reduced ferredoxin + Acetyl-CoA + CO2 + 2 H+ <=> 2 Oxidized ferredoxin + Pyruvate + CoA (R01196, EC 1.2.7.1, 1.2.7.11). Catalysed by pyruvate ferredoxin oxidoreductase alpha subunit: Selin_1936; pyruvate ferredoxin oxidoreductase gamma subunit: Selin_1937; 2-oxoglutarate/2-oxoacid ferredoxin oxidoreductase subunit alpha: Selin_2129; 2-oxoglutarate/2-oxoacid ferredoxin oxidoreductase subunit beta: Selin_2128.
Enzyme N6-(dihydrolipoyl)lysine <=> Enzyme N6-(lipoyl)lysine. Enzyme N6-(dihydrolipoyl)lysine + NAD+ <=> Enzyme N6-(lipoyl)lysine + NADH + H+ (R07618, EC 1.8.1.4). Catalysed by dihydrolipoyl dehydrogenase: Selin_0110.
Oxaloacetate <=> (S)-Malate. (S)-Malate + NAD+ <=> Oxaloacetate + NADH + H+ (R00342, EC 1.1.1.37). Catalysed by malate dehydrogenase: Selin_2133.
Phosphoenolpyruvate => Pyruvate. ATP + Pyruvate <=> ADP + Phosphoenolpyruvate (R00200, EC 2.7.1.40). Catalysed by pyruvate kinase: Selin_1098.
Acetyl phosphate => Acetate. Acetyl phosphate + H2O <=> Acetate + Orthophosphate (R00317, EC 3.6.1.7). Catalysed by acylphosphatase: Selin_2509.
Acetyl-CoA => Acetate. Acetyl-CoA + H2O <=> CoA + Acetate (R00227, EC 3.1.2.1). Catalysed by acetyl-CoA hydrolase: Selin_0775.
Acetyl-CoA => Acetoacetyl-CoA. 2 Acetyl-CoA <=> CoA + Acetoacetyl-CoA (R00238, EC 2.3.1.9). Catalysed by acetyl-CoA C-acetyltransferase: Selin_1399.
Acetyl-CoA => (R)-2-Hydroxybutane-1,2,4-tricarboxylate. Acetyl-CoA + H2O + 2-Oxoglutarate <=> (R)-2-Hydroxybutane-1,2,4-tricarboxylate + CoA (R00271, EC 2.3.3.14). Catalysed by homocitrate synthase NifV: Selin_2077.
Pyruvate => Oxaloacetate. ATP + Pyruvate + HCO3- <=> ADP + Orthophosphate + Oxaloacetate (R00344, EC 6.4.1.1). Catalysed by pyruvate carboxylase: Selin_1071.
Acetyl-CoA => Malonyl-CoA. ATP + Acetyl-CoA + HCO3- <=> ADP + Orthophosphate + Malonyl-CoA (R00742, EC 6.4.1.2). Catalysed by acetyl-CoA carboxylase, biotin carboxylase subunit: Selin_1582; acetyl-CoA carboxylase carboxyl transferase subunit alpha: Selin_2042; acetyl-CoA carboxylase carboxyl transferase subunit beta: Selin_1656; acetyl-CoA carboxylase biotin carboxyl carrier protein: Selin_1581.
Acetyl-CoA => alpha-Isopropylmalate. alpha-Isopropylmalate + CoA <=> Acetyl-CoA + 3-Methyl-2-oxobutanoic acid + H2O (R01213, EC 2.3.3.13). Catalysed by 2-isopropylmalate synthase: Selin_0019, Selin_0207, Selin_0295.
(R)-Lactate => Pyruvate. (R)-Lactate + Acceptor <=> Pyruvate + Reduced acceptor (R00297, EC 1.1.99.6). Catalysed by D-lactate dehydrogenase: Selin_0121.
(R)-Lactate <=> Pyruvate. (R)-Lactate + NAD+ <=> Pyruvate + NADH + H+ (R00704, EC 1.1.1.28). Catalysed by D-lactate dehydrogenase: Selin_1872.
Oxaloacetate <=> Phosphoenolpyruvate. ATP + Oxaloacetate <=> ADP + Phosphoenolpyruvate + CO2 (R00341, EC 4.1.1.49). Catalysed by phosphoenolpyruvate carboxykinase (ATP): Selin_0450.
Phosphoenolpyruvate => Pyruvate. Nucleoside triphosphate + Pyruvate <=> NDP + Phosphoenolpyruvate (R02320, EC 2.7.1.40). Catalysed by pyruvate kinase: Selin_1098.
(S)-Malate <=> Fumarate. (S)-Malate <=> Fumarate + H2O (R01082, EC 4.2.1.2). Catalysed by fumarate hydratase, class I: Selin_2061; fumarate hydratase, class II: Selin_1547.
(R)-S-Lactoylglutathione => (R)-Lactate. (R)-S-Lactoylglutathione + H2O <=> Glutathione + (R)-Lactate (R01736, EC 3.1.2.6). Catalysed by hydroxyacylglutathione hydrolase: Selin_1884, Selin_2499.
(R)-S-Lactoylglutathione <=> Methylglyoxal. (R)-S-Lactoylglutathione <=> Glutathione + Methylglyoxal (R02530, EC 4.4.1.5). Catalysed by lactoylglutathione lyase: Selin_0148.

## Compounds on the reference map, across all species
Pyruvate; Acetyl-CoA; Acetate; Oxaloacetate; Succinate; Formate; Thiamin diphosphate; Phosphoenolpyruvate; Malonyl-CoA; Acetaldehyde; Fumarate; (S)-Malate; (S)-Lactate; Acetyl phosphate; (R)-Lactate; Acetoacetyl-CoA; (S)-Lactaldehyde; Ethanol; Methylglyoxal; (R)-Lactaldehyde; (R)-2-Hydroxybutane-1,2,4-tricarboxylate; (R)-2-Ethylmalate; alpha-Isopropylmalate; Acetylenedicarboxylate; (R)-S-Lactoylglutathione; 2-Hydroxyethylenedicarboxylate; 2-(alpha-Hydroxyethyl)thiamine diphosphate; Acetyl adenylate; 2-Propylmalate; Enzyme N6-(lipoyl)lysine; Enzyme N6-(dihydrolipoyl)lysine; [Dihydrolipoyllysine-residue acetyltransferase] S-acetyldihydrolipoyllysine

## Modules complete in this genome
Phosphate acetyltransferase-acetate kinase pathway, acetyl-CoA => acetate (M00579)
CAM (Crassulacean acid metabolism), light (M00169)

## Related pathways
Glycolysis / Gluconeogenesis; Citrate cycle (TCA cycle); Fatty acid biosynthesis; Alanine, aspartate and glutamate metabolism; Glycine, serine and threonine metabolism; Valine, leucine and isoleucine biosynthesis; Lysine biosynthesis; Glyoxylate and dicarboxylate metabolism; Propanoate metabolism; Butanoate metabolism; Nicotinate and nicotinamide metabolism
